Organism: Beta vulgaris subsp. vulgaris
Source: MapMan bin assignment (MapMan store resource 534)

Class-CCD1 cleavage dioxygenase (1):
bv2_029320_qkas

Class-CCD4 cleavage dioxygenase (1):
bv5_107230_qtix

MapMan bin: Secondary metabolism > terpenoids > carotenoid biosynthesis > apocarotenoids
Identifier: 9.1.6.3
Parent bin: Secondary metabolism > terpenoids > carotenoid biosynthesis
Child terms with annotated genes: Secondary metabolism > terpenoids > carotenoid biosynthesis > apocarotenoids > class-CCD1 carotenoid cleavage dioxygenase (1); Secondary metabolism > terpenoids > carotenoid biosynthesis > apocarotenoids > class-CCD4 carotenoid cleavage dioxygenase (1)
